CTP biosynthesis via de novo pathway in Pseudomonas syringae pv. syringae B728a

Class: Pyrimidine metabolism. Proteins placed by automatic annotation (unreviewed entries).

Sub-pathway: CTP from UDP
Step 2 of 2: CTP synthase (glutamine hydrolyzing) (EC 6.3.4.2). Genes: Psyr_3240 (Q4ZRF0)
  UTP + L-glutamine + ATP + H2O = CTP + L-glutamate + ADP + phosphate + 2 H(+) [RHEA:26426]
